Nutrient uptake > phosphorus assimilation > phosphate homeostasis > E2 ubiquitin-conjugating protein (PHO2)
Calamus simplicifolius, MapMan bin assignment (PLAZA 5.0)

Identifier: 25.3.3.1
Parent bin: Nutrient uptake > phosphorus assimilation > phosphate homeostasis

Genes assigned to this bin (2):
- CALSI_Maker00029162
- CALSI_Maker00011969
